Organism: Ictidomys tridecemlineatus
Source: Rat Genome Database Pathway Ontology annotations
Evidence codes: ISO sequence orthology

Genes annotated directly (22):
- Smarcd2: ISO PMID:21358755
- Smarca2: ISO PMID:21358755
- Actl6b (actin like 6B): ISO PMID:21358755
- Arid2 (AT-rich interaction domain 2): ISO PMID:21358755
- LOC101971256: ISO PMID:21358755
- Smarcc2: ISO PMID:21358755
- Dpf1 (double PHD fingers 1): ISO PMID:21358755
- Pbrm1 (polybromo 1): ISO PMID:21358755
- Phf10 (PHD finger protein 10): ISO PMID:21358755
- Actb (actin beta): ISO PMID:21358755
- Actl6a (actin like 6A): ISO PMID:21358755
- Dpf2 (double PHD fingers 2): ISO PMID:21358755
- Brd7 (bromodomain containing 7): ISO PMID:21358755
- Arid1b (AT-rich interaction domain 1B): ISO PMID:21358755
- Smarcc1: ISO PMID:21358755
- Smarcd1: ISO PMID:21358755
- Brd9 (bromodomain containing 9): ISO PMID:21358755
- Smarcb1: ISO PMID:21358755
- Dpf3 (double PHD fingers 3): ISO PMID:21358755
- Smarce1: ISO PMID:21358755
- Arid1a (AT-rich interaction domain 1A): ISO PMID:21358755
- Smarcd3: ISO PMID:21358755

Pathway: SWI/SNF family mediated chromatin remodeling pathway
The SWI/SNF (switching defective/sucrose nonfermenting) family of remodelers has initially been purified from Saccharomyces cerevisiae. In  mammals, two complexes are comprised of one of two mutually exclusive catalytic ATPase subunits along with a set of conserved core subunits and variant subunits. The SWI/SNF is involved in nucleosome sliding and ejection. Deregulation of pathway is associated with several human cancers.
Identifier: PW:0001406
Parent terms: is a chromatin remodeling pathway
Child terms with annotated genes: altered SWI/SNF family mediated chromatin remodeling pathway (5)
